A KEGG organism pathway
Organism: Pteropus vampyrus (large flying fox) (Eukaryotes > Animals > Mammals > Chiroptera)
Genes are placed on KEGG's reference pathway by orthology. The organism may not use every step.

## Interactions and regulation (reference wiring, genes placed by orthology)
  CDX2/111735578 [CDX2] induces expression of MUC2, CDH17, REG4 and ABCB1.
  CDX2/111735578 [CDX2] represses expression of SHH.
  WNT1 group (WNT1, WNT2B, WNT2, WNT3A, WNT3, WNT4, WNT5B, WNT5A, WNT6, WNT7A, WNT7B, WNT8A, WNT8B, WNT9A, WNT9B, WNT10A, WNT10B, WNT11, WNT16) activates the complex of LRP6/LRP5 + FZD1 group (FZD1, FZD7, FZD2, FZD3, FZD4, FZD5, FZD8, FZD6, FZD10, FZD9).
  FZD1 group activates DVL2/DVL1/DVL3.
  DVL2/DVL1/DVL3 binds FRAT2.
  DVL2/DVL1/DVL3 inhibits GSK3B.
  The complex of AXIN1/AXIN2 + APC/APC2 + GSK3B inhibits the complex of CSNK1A1 + CTNNB1 by phosphorylation.
  CTNNB1 activates TCF7 group (TCF7, TCF7L1, TCF7L2, LEF1).
  TCF7 group induces expression of MYC and 105307128 [CCND1].
  Retinoate/9-cis-Retinoic acid activates the complex of RARB + RXRA/RXRB/RXRG (this link is lost in the disease state).
  TP53 has lost its interaction with CDKN1A, GADD45A/GADD45G/GADD45B, BAX, 105301000 [BAK]/111728746 [BAK], DDB2 and POLK.
  EGF activates the complex of ERBB2 + 105306141 [EGFR].
  The complex of ERBB2 + 105306141 [EGFR] activates SHC1 group (SHC1, SHC2, SHC3, SHC4) and PIK3CD group (PIK3CD, PIK3CA, PIK3CB, PIK3R2, PIK3R1, 105297140 [PIK3R1_2_3]).
  SHC1 group activates GRB2.
  GRB2 activates SOS1/SOS2.
  SOS1/SOS2 activates HRAS/KRAS/NRAS.
  HRAS/KRAS/NRAS activates ARAF/BRAF/RAF1.
  ARAF/BRAF/RAF1 activates MAP2K1/MAP2K2 by phosphorylation.
  MAP2K1/MAP2K2 activates MAPK1/MAPK3 by phosphorylation.
  PIK3CD group activates Phosphatidylinositol-3,4,5-trisphosphate.
  Phosphatidylinositol-3,4,5-trisphosphate activates AKT3/AKT1/105300159 [AKT].
  AKT3/AKT1/105300159 [AKT] indirectly activates MTOR.
  AKT3/AKT1/105300159 [AKT] inhibits TP53 by phosphorylation.
  TP53 inhibits BCL2.
  MTOR activates RPS6KB1/RPS6KB2.
  TGFB1/TGFB2/TGFB3 activates the complex of TGFBR1 + TGFBR2.
  The complex of TGFBR1 + TGFBR2 has lost its interaction with SMAD2/SMAD3.
  SMAD2/SMAD3 binds SMAD4.
  SMAD2/SMAD3 induces expression of CDKN2B/105311216 [CDKN2B] and CDKN1A (this link is lost in the disease state).
  CDKN1B inhibits the complex of CCNE2 + CDK2 (this link is lost in the disease state).
  The complex of CCNE2 + CDK2 phosphorylates RB1.
  RB1 dissociates from E2F1/E2F2/E2F3.
  CDH1 binds CTNNA2/CTNNA3/CTNNA1 and JUP.
  CDH1 binds CTNNB1 (missing interaction).
  HGF activates MET.
  MET activates GRB2 and GAB1.
  GAB1 activates PIK3CD group.
  AKT3/AKT1/105300159 [AKT] inhibits GSK3B.
  FGF1 group (FGF1, FGF7, FGF9, FGF5, FGF6, FGF20, FGF17, FGF18, FGF10, FGF22, FGF8, FGF16, FGF4, FGF21, FGF23, 105309888 [FGF], 105307123 [FGF19], 105307127 [FGF19]) activates FGFR2.
  FGFR2 activates GRB2 and GAB1.
  TP53 induces expression of CDKN1A, GADD45A/GADD45G/GADD45B, BAX, 105301000 [BAK]/111728746 [BAK], DDB2 and POLK (this link is lost in the disease state).

## Genes
  WNT2B (105296814): protein Wnt-2b isoform X1 [K00182]
  WNT2 (105308466): protein Wnt-2 [K00182]
  WNT3A (105299958): protein Wnt-3a [K00312]
  WNT3 (105303453): proto-oncogene Wnt-3 [K00312]
  WNT4 (105290434): protein Wnt-4 [K00408]
  WNT5B (105297256): protein Wnt-5b isoform X1 [K00444]
  WNT5A (105299863): protein Wnt-5a isoform X5 [K00444]
  WNT6 (105291052): protein Wnt-6 isoform X2 [K00445]
  WNT7A (105294978): protein Wnt-7a [K00572]
  WNT7B (105302044): protein Wnt-7b [K00572]
  WNT8A (105293607): protein Wnt-8a [K00714]
  WNT8B (105304667): protein Wnt-8b [K00714]
  PIK3CD (105307215): phosphatidylinositol 4,5-bisphosphate 3-kinase catalytic subunit delta isoform isoform X1 [K00922; EC 2.7.1.153]
  PIK3CA (105307575): phosphatidylinositol 4,5-bisphosphate 3-kinase catalytic subunit alpha isoform [K00922; EC 2.7.1.153]
  PIK3CB (105308956): phosphatidylinositol 4,5-bisphosphate 3-kinase catalytic subunit beta isoform isoform X2 [K00922; EC 2.7.1.153]
  WNT9A (105300002): protein Wnt-9a [K01064]
  WNT9B (105303454): protein Wnt-9b [K01064]
  WNT10A (105291051): protein Wnt-10a [K01357]
  WNT10B (105297527): protein Wnt-10b [K01357]
  WNT11 (105297627): protein Wnt-11 [K01384]
  WNT16 (105290156): protein Wnt-16 [K01558]
  APC (105295478): adenomatous polyposis coli protein isoform X3 [K02085]
  APC2 (105302259): adenomatous polyposis coli protein 2 [K02085]
  CTNNB1 (105290328): catenin beta-1 [K02105]
  AXIN1 (105303252): axin-1 isoform X1 [K02157]
  BAX (105301762): apoptosis regulator BAX isoform X1 [K02159]
  BCL2 (105292717): apoptosis regulator Bcl-2 isoform X2 [K02161]
  CDK2 (105302600): cyclin-dependent kinase 2 isoform X1 [K02206; EC 2.7.11.22]
  FZD2 (105303480): frizzled-2 [K02235]
  FZD3 (105291512): frizzled-3 isoform X1 [K02329]
  DVL2 (105291733): segment polarity protein dishevelled homolog DVL-2 isoform X1 [K02353]
  DVL1 (105303599): segment polarity protein dishevelled homolog DVL-1 [K02353]
  DVL3 (105307126): segment polarity protein dishevelled homolog DVL-3 isoform X1 [K02353]
  FZD4 (105294187): frizzled-4 [K02354]
  FZD5 (105298400): frizzled-5 [K02375]
  FZD8 (105307149): frizzled-8 [K02375]
  FZD6 (105300873): frizzled-6 isoform X1 [K02376]
  FZD1 (105294552): frizzled-1 [K02432]
  FZD7 (105298116): frizzled-7 [K02432]
  TCF7 (105293567): transcription factor 7 isoform X2 [K02620]
  PIK3R2 (105296605): phosphatidylinositol 3-kinase regulatory subunit beta [K02649]
  105297140: phosphatidylinositol 3-kinase regulatory subunit gamma isoform X1 [K02649]
  PIK3R1 (105299371): phosphatidylinositol 3-kinase regulatory subunit alpha isoform X3 [K02649]
  HRAS (105305933): GTPase HRas isoform X1 [K02833]
  FZD10 (105299568): frizzled-10 [K02842]
  FZD9 (105299684): frizzled-9 [K02842]
  LRP6 (105302799): low-density lipoprotein receptor-related protein 6 [K03068]
  LRP5 (105306578): low-density lipoprotein receptor-related protein 5 [K03068]
  GSK3B (105301304): glycogen synthase kinase-3 beta isoform X1 [K03083; EC 2.7.11.26]
  FRAT2 (105301374): GSK-3-binding protein FRAT2 [K03096]
  SOS1 (105292949): son of sevenless homolog 1 isoform X1 [K03099]
  SOS2 (105309535): son of sevenless homolog 2 [K03099]
  WNT1 (105297529): proto-oncogene Wnt-1 [K03209]
  POLK (105302177): DNA polymerase kappa isoform X1 [K03511; EC 2.7.7.7]
  EGF (105293045): LOW QUALITY PROTEIN: pro-epidermal growth factor [K04357]
  FGF7 (105288737): fibroblast growth factor 7 [K04358]
  FGF9 (105292122): fibroblast growth factor 9 [K04358]
  FGF5 (105292386): fibroblast growth factor 5 [K04358]
  FGF6 (105293259): fibroblast growth factor 6 [K04358]
  FGF20 (105295548): fibroblast growth factor 20 [K04358]
  FGF17 (105296547): fibroblast growth factor 17 isoform X1 [K04358]
  FGF18 (105299317): fibroblast growth factor 18 [K04358]
  FGF10 (105301286): fibroblast growth factor 10 [K04358]
  FGF22 (105302250): fibroblast growth factor 22 [K04358]
  FGF8 (105304647): fibroblast growth factor 8 isoform X1 [K04358]
  FGF16 (105308889): fibroblast growth factor 16 [K04358]
  105309888: fibroblast growth factor [K04358]
  FGF4 (105311363): fibroblast growth factor 4 [K04358]
  105306141: epidermal growth factor receptor-like [K04361; EC 2.7.10.1]
  GRB2 (105293353): growth factor receptor-bound protein 2 isoform X1 [K04364]
  BRAF (105291659): serine/threonine-protein kinase B-raf isoform X1 [K04365; EC 2.7.11.1]
  RAF1 (105299021): RAF proto-oncogene serine/threonine-protein kinase isoform X1 [K04366; EC 2.7.11.1]
  MAP2K1 (105309827): dual specificity mitogen-activated protein kinase kinase 1 isoform X1 [K04368; EC 2.7.12.2]
  MAP2K2 (105306744): dual specificity mitogen-activated protein kinase kinase 2 [K04369; EC 2.7.12.2]
  MAPK1 (105289326): mitogen-activated protein kinase 1 isoform X2 [K04371; EC 2.7.11.24]
  MAPK3 (105304566): mitogen-activated protein kinase 3 isoform X1 [K04371; EC 2.7.11.24]
  MYC (105292561): myc proto-oncogene protein [K04377]
  AXIN2 (105297749): axin-2 [K04385]
  TGFBR2 (105292451): TGF-beta receptor type-2 isoform X1 [K04388; EC 2.7.11.30]
  GADD45A (105295887): growth arrest and DNA damage-inducible protein GADD45 alpha [K04402]
  GADD45G (105300252): growth arrest and DNA damage-inducible protein GADD45 gamma [K04402]
  GADD45B (105300424): growth arrest and DNA damage-inducible protein GADD45 beta [K04402]
  TP53 (105291226): cellular tumor antigen p53 isoform X1 [K04451]
  AKT3 (105298702): RAC-gamma serine/threonine-protein kinase isoform X1 [K04456; EC 2.7.11.1]
  105300159: RAC-beta serine/threonine-protein kinase isoform X2 [K04456; EC 2.7.11.1]
  AKT1 (105303899): RAC-alpha serine/threonine-protein kinase [K04456; EC 2.7.11.1]
  TCF7L1 (105298541): transcription factor 7-like 1 isoform X1 [K04490]
  TCF7L2 (105291480): transcription factor 7-like 2 isoform X8 [K04491]
  LEF1 (105293004): lymphoid enhancer-binding factor 1 isoform X1 [K04492]
  SMAD2 (105292640): mothers against decapentaplegic homolog 2 isoform X3 [K04500]
  SMAD4 (105292297): mothers against decapentaplegic homolog 4 isoform X1 [K04501]
  105307128: G1/S-specific cyclin-D1 [K04503]
  TGFBR1 (105296245): TGF-beta receptor type-1 isoform X1 [K04674; EC 2.7.11.30]
  CDKN2B (105298440): cyclin-dependent kinase 4 inhibitor B isoform X4 [K04685]
  105311216: cyclin-dependent kinase inhibitor 2B [K04685]
  RPS6KB1 (105302100): ribosomal protein S6 kinase beta-1 isoform X1 [K04688; EC 2.7.11.1]
  RPS6KB2 (105306550): ribosomal protein S6 kinase beta-2 isoform X1 [K04688; EC 2.7.11.1]
  ERBB2 (105307498): receptor tyrosine-protein kinase erbB-2 [K05083; EC 2.7.10.1]
  FGFR2 (105291441): fibroblast growth factor receptor 2 isoform X1 [K05093; EC 2.7.10.1]
  MET (105300269): hepatocyte growth factor receptor isoform X1 [K05099; EC 2.7.10.1]
  HGF (105295521): hepatocyte growth factor isoform X1 [K05460]
  ABCB1 (105294787): multidrug resistance protein 1 isoform X1 [K05658; EC 7.6.2.2]
  CDH1 (105305756): cadherin-1 isoform X1 [K05689]
  CTNNA2 (105290711): catenin alpha-2 isoform X1 [K05691]
  CTNNA3 (105301701): catenin alpha-3 [K05691]
  CTNNA1 (105306994): catenin alpha-1 [K05691]
  SHC1 (105296379): SHC-transforming protein 1 isoform X3 [K06279]
  RB1 (105300023): retinoblastoma-associated protein [K06618]
  E2F3 (105293923): transcription factor E2F3 isoform X1 [K06620]
  CDKN1B (105302792): cyclin-dependent kinase inhibitor 1B [K06624]
  CDKN1A (105288383): cyclin-dependent kinase inhibitor 1 [K06625]
  CCNE2 (105308799): G1/S-specific cyclin-E2 isoform X1 [K06626]
  CDH17 (105308412): cadherin-17 [K06811]
  MTOR (105294429): serine/threonine-protein kinase mTOR [K07203; EC 2.7.11.1]
  KRAS (105294059): GTPase KRas isoform X2 [K07827]
  NRAS (105296550): GTPase NRas isoform X1 [K07828]
  RXRA (105302941): retinoic acid receptor RXR-alpha [K08524]
  RXRB (105300975): retinoic acid receptor RXR-beta isoform X1 [K08525]
  RXRG (105307139): retinoic acid receptor RXR-gamma [K08526]
  RARB (105290842): retinoic acid receptor beta isoform X1 [K08528]
  MLH1 (105288725): DNA mismatch repair protein Mlh1 [K08734]
  ARAF (105305459): serine/threonine-protein kinase A-Raf isoform X8 [K08845; EC 2.7.11.1]
  CSNK1A1 (105299427): casein kinase I isoform X1 [K08957; EC 2.7.11.1]
  E2F2 (105290449): transcription factor E2F2 isoform X1 [K09389]
  GAB1 (105291564): GRB2-associated-binding protein 1 isoform X7 [K09593]
  JUP (105306315): junction plakoglobin isoform X3 [K10056]
  DDB2 (105290030): DNA damage-binding protein 2 isoform X1 [K10140]
  MUC2 (105305964): mucin-2 [K10955]
  SHH (105298927): LOW QUALITY PROTEIN: sonic hedgehog protein [K11988]
  TGFB1 (105307945): transforming growth factor beta-1 [K13375]
  TGFB2 (105296163): transforming growth factor beta-2 isoform X1 [K13376]
  TGFB3 (105299206): transforming growth factor beta-3 [K13377]
  105301000: bcl-2 homologous antagonist/killer [K14021]
  111728746: bcl-2 homologous antagonist/killer-like [K14021]
  SHC2 (105302278): SHC-transforming protein 2 [K17447]
  SHC3 (105300265): SHC-transforming protein 3 [K17448]
  SHC4 (105288811): SHC-transforming protein 4 [K17449]
  E2F1 (105304277): transcription factor E2F1 [K17454]
  FGF1 (105297044): fibroblast growth factor 1 isoform X1 [K18496]
  CDX2 (105292134): homeobox protein CDX-2 [K22234]
  111735578: homeobox protein CDX-2 [K22234]
  REG4 (105297831): regenerating islet-derived protein 4 [K22244]
  FGF23 (105293279): fibroblast growth factor 23 [K22428]
  FGF21 (105301799): fibroblast growth factor 21 [K22429]
  105307123: fibroblast growth factor 19 [K22603]
  105307127: fibroblast growth factor 19 [K22603]
  SMAD3 (105309746): mothers against decapentaplegic homolog 3 [K23605]

This pathway is Gastric cancer - Pteropus vampyrus (large flying fox).
KEGG pathway pvp05226
Class: Human Diseases > Cancer: specific types

Gastric cancer (GC) is one of the world's most common cancers. According to Lauren's histological classification gastric cancer is divided into two distinct histological groups - the intestinal and diffuse types. Several genetic changes have been identified in intestinal-type GC. The intestinal metaplasia is characterized by mutations in p53 gene, reduced expression of retinoic acid receptor beta (RAR-beta) and hTERT expression. Gastric adenomas furthermore display mutations in the APC gene, reduced p27 expression and cyclin E amplification. In addition, amplification and overexpression of c-ErbB2, reduced TGF-beta receptor type I (TGFBRI) expression and complete loss of p27 expression are commonly observed in more advanced GC. The main molecular changes observed in diffuse-type GCs include loss of E-cadherin function by mutations in CDH1 and amplification of MET and FGFR2F.
